# Nicotinate and nicotinamide metabolism - Amylolactobacillus amylophilus
KEGG pathway lah00760
Organism: Amylolactobacillus amylophilus (Prokaryotes > Bacteria > Bacilli > Amylolactobacillus)
The steps and any description are KEGG's general ones. This genome's genes are matched to them by orthology.
Class: Metabolism > Metabolism of cofactors and vitamins

Reactions
* Nicotinate D-ribonucleotide <=> Deamino-NAD+. ATP + Nicotinate D-ribonucleotide <=> Diphosphate + Deamino-NAD+ (R03005, EC 2.7.7.18). Catalysed by nicotinate-nucleotide adenylyltransferase: nadD (LA20533_00985).
* Deamino-NAD+ => NAD+. ATP + Deamino-NAD+ + Ammonia <=> AMP + Diphosphate + NAD+ (R00189, EC 6.3.1.5). Catalysed by NAD+ synthase: LA20533_06120.
* Succinate semialdehyde => Succinate. Succinate semialdehyde + NAD+ + H2O <=> Succinate + NADH + H+ (R00713, EC 1.2.1.16). Catalysed by succinate-semialdehyde dehydrogenase / glutarate-semialdehyde dehydrogenase: LA20533_05890.
* Succinate semialdehyde => Succinate. Succinate semialdehyde + NADP+ + H2O <=> Succinate + NADPH + H+ (R00714, EC 1.2.1.16, 1.2.1.79). Catalysed by succinate-semialdehyde dehydrogenase / glutarate-semialdehyde dehydrogenase: LA20533_05890.
* Nicotinate D-ribonucleotide <=> Nicotinate. Nicotinate D-ribonucleotide + Diphosphate + ADP + Orthophosphate <=> Nicotinate + 5-Phospho-alpha-D-ribose 1-diphosphate + ATP + H2O + H+ (R01724, EC 6.3.4.21). Catalysed by nicotinate phosphoribosyltransferase: LA20533_06115.
* Nicotinate D-ribonucleoside <=> Nicotinate. Nicotinate D-ribonucleoside + Orthophosphate <=> Nicotinate + alpha-D-Ribose 1-phosphate + H+ (R02295, EC 2.4.2.1). Catalysed by purine-nucleoside phosphorylase: LA20533_05145.
* Nicotinamide D-ribonucleotide <=> NAD+. ATP + Nicotinamide D-ribonucleotide <=> Diphosphate + NAD+ (R00137, EC 2.7.7.18). Catalysed by nicotinate-nucleotide adenylyltransferase: nadD.
* NAD+ => NADP+. ATP + NAD+ <=> ADP + NADP+ (R00104, EC 2.7.1.23). Catalysed by NAD+ kinase: LA20533_06510.
* NAD+ => Nicotinamide. NAD+ + Histone N6-acetyl-L-lysine + H2O <=> Nicotinamide + Histone-L-lysine + O-Acetyl-ADP-ribose + H+ (R10633, EC 2.3.1.286). Catalysed by NAD-dependent protein deacetylase/lipoamidase: LA20533_03715.
* NAD+ => Nicotinamide. NAD+ + Protein N6-acetyl-L-lysine + H2O <=> Nicotinamide + Protein lysine + O-Acetyl-ADP-ribose + H+ (R10634, EC 2.3.1.286). Catalysed by NAD-dependent protein deacetylase/lipoamidase: LA20533_03715.
* Nicotinamide D-ribonucleotide => Nicotinate D-ribonucleotide. Nicotinamide D-ribonucleotide + H2O <=> Nicotinate D-ribonucleotide + Ammonia (R02322, EC 3.5.1.42). Catalysed by nicotinamide-nucleotide amidase: LA20533_08085.
* Nicotinamide-beta-riboside <=> Nicotinamide. Nicotinamide-beta-riboside + Orthophosphate <=> Nicotinamide + alpha-D-Ribose 1-phosphate (R02294, EC 2.4.2.1). Catalysed by purine-nucleoside phosphorylase: LA20533_05145.
